One subsystem of EMBL GEMs Pseudoalteromonas ulvae TC14, a genome-scale metabolic model of Pseudoalteromonas ulvae TC14: 4 reactions and 1 gene.
The model file names no subsystems; reactions are grouped by the subsystem or pathway that their identifiers have in BiGG, VMH, KEGG or MetaCyc, so a group may be only a fragment of its pathway.

reaction | equation | compartment | EC | gene rule | PMID
Acetyl CoA C acyltransferase  decanoyl CoA | Acetyl-CoA + Decanoyl CoA <-> 3-Oxododecanoyl-CoA + Coenzyme A | cytosol | 2.3.1.16 | - | -
Acetyl CoA C acyltransferase  dodecanoyl CoA | Acetyl-CoA + Dodecanoyl CoA n C120CoA <-> 3-Oxotetradecanoyl-CoA + Coenzyme A | cytosol | - | - | -
Acyl CoA dehydrogenase  decanoyl CoA | Nicotinamide adenine dinucleotide + Decanoyl CoA <-> Trans-Dec-2-enoyl-CoA + H+ + Nicotinamide adenine dinucleotide - reduced | cytosol | 1.1.1, 1.3.99.3 | WP_086745044.1 | -
Acyl CoA dehydrogenase  dodecanoyl CoA | Nicotinamide adenine dinucleotide + Dodecanoyl CoA n C120CoA <-> H+ + Nicotinamide adenine dinucleotide - reduced + Trans Dodec 2 enoyl CoA | cytosol | - | WP_086745044.1 | -

Subsystem: Lipids